Organism: Notoacmeibacter marinus. Proteins placed by automatic annotation (unreviewed entries).

Sub-pathway: L-homocysteine from S-adenosyl-L-homocysteine
Step 1 of 1: adenosylhomocysteinase (EC 3.13.2.1). Genes: ahcY (B7H23_03720, A0A231V1M6)
  S-adenosyl-L-homocysteine + H2O = L-homocysteine + adenosine [RHEA:21708]

Pathway: L-homocysteine biosynthesis (amino-acid biosynthesis) in Notoacmeibacter marinus.
